Fatty Acid Degradation in Marinospirillum celere DSM 18438
Subsystem of EMBL GEMs Marinospirillum celere DSM 18438, a genome-scale metabolic model of Marinospirillum celere DSM 18438. It holds 3 reactions and 5 genes.
The model file names no subsystems; reactions are grouped by the subsystem or pathway that their identifiers have in BiGG, VMH, KEGG or MetaCyc, so a group may be only a fragment of its pathway.

1. Acyl-CoA dehydrogenase (butanoyl-CoA), EC 1.3.99.2
   Crotonoyl-CoA + H+ + NADH → Butanoyl-CoA + NAD+  (cytosol)
   Genes: WP_091962214.1 or WP_091964602.1

2. Acyl-CoA dehydrogenase (hexanoyl-CoA), EC 1.3.1.44
   H+ + Trans-Hex-2-enoyl-CoA + NADH → Hexanoyl-CoA (n-C6:0CoA) + NAD+  (cytosol)
   Genes: WP_091962214.1 or WP_091964602.1

3. Fatty acid  CoA ligase  tetradecanoate
   ATP + CoA + Tetradecanoate (n-C14:0) → AMP + Diphosphate + Tetradecanoyl-CoA (n-C14:0CoA)  (cytosol)
   Genes: WP_091957641.1 or WP_091962212.1 or WP_091964608.1

Genes: WP_091962214.1, WP_091964602.1, WP_091957641.1, WP_091962212.1, WP_091964608.1